MapMan bin: Solute transport > carrier-mediated transport > DMT superfamily > solute transporter (UmamiT)
Species: Oropetium thomaeum
Database: MapMan bin assignment (PLAZA 5.0)
Identifier: 24.2.1.5
Parent bin: Solute transport > carrier-mediated transport > DMT superfamily

Genes assigned to this bin (45):
Ot_Chr10_g16876, Ot_Chr10_g16885, Ot_Chr10_gn30115, Ot_Chr10_gn30116, Ot_Chr1_g04332, Ot_Chr1_g09345, Ot_Chr1_g19318, Ot_Chr1_g24896, Ot_Chr1_g25710, Ot_Chr1_g26589, Ot_Chr1_gn30577, Ot_Chr1_gn30776, Ot_Chr1_gn31431, Ot_Chr1_gn31493, Ot_Chr2_g05845, Ot_Chr2_g16339, Ot_Chr2_g17173, Ot_Chr2_g25323, Ot_Chr2_gn32311, Ot_Chr2_gn33063, Ot_Chr3_g06942, Ot_Chr3_g06949, Ot_Chr3_g18615, Ot_Chr3_g22918, Ot_Chr3_g25062,
Ot_Chr3_gn33726, Ot_Chr3_gn33849, Ot_Chr4_g00091, Ot_Chr4_gn34986, Ot_Chr5_g03409, Ot_Chr5_g05100, Ot_Chr5_g27086, Ot_Chr5_gn36268, Ot_Chr5_gn36335, Ot_Chr6_gn36693, Ot_Chr6_gn36694, Ot_Chr7_g10379, Ot_Chr7_g13348, Ot_Chr7_g13506, Ot_Chr7_g13507, Ot_Chr9_g14465, Ot_Chr9_g23140, Ot_Chr9_gn39371, Ot_Un124_g28077, Ot_Un124_gn40040
